Organism: Manihot esculenta
Source: CassavaCyc enzyme list, placed on PMN pathways by enzyme name (computationally predicted pathway/genome database)

Steps:
1. thiosulfate + hydrogen cyanide => 2 H+ + sulfite + thiocyanate (EC 2.8.1.1; location: periplasm (sensu Gram-negative Bacteria), cytosol)
   enzyme: thiosulfate sulfurtransferase, encoded by Manes.01G147900, Manes.01G151800, Manes.14G010300, Manes.06G175700, Manes.02G111200

Genes (5): Manes.01G147900, Manes.01G151800, Manes.14G010300, Manes.06G175700, Manes.02G111200

This is the pathway thiosulfate disproportionation IV (rhodanese)

Identifier: PWY-5350
Pathway class: Thiosulfate Disproportionation
Evidence in the reference record: experimental

Summary (from the reference record of this pathway):
Cyanide may be produced in plants during a number of biochemical processes including cyanogenic glucoside degradation and ethylene biosynthesis I (plants) (rev in ). Cyanide is quite toxic and plants need mechanisms to protect themselves from this compound. β-cyanoalanine synthases appear to play a primary role in cyanide detoxification in plants (shown in the cyanide degradation pathway), however, other mechansims, such as the thiosulfanate disproportionation depicted in this pathway, may also be part of the cyanide detoxification process. Although the majority of cyanide may be actively metabolised by plants, cyanide may also contribute to the regulation of several plant processes such as ethylene biosynthesis, nitrate assimiliation, and seed germination. Arabidopsis plants have been shown to have thiosulfate sulfurtransferase activity that increases during the 5th and 6th week of the plant growth period [PMID 17408957]. Several sulfurtransferase enzymes have been shown to accept thiosulfate as a substrate in vitro, including ST1 (3-mercaptopyruvate sulfurtransferase), ST2 (3-mercaptopyruvate sulfurtransferase), and ST16 (sulfurtransferase), however, based on their low activity with this substrate, these are not good candidates for participating in this pathway in vivo [PMID 12482606, 10951223]. However, STR18 shows a high degree of activity in vitro [PMID 12482606] and its expression levels are only detectable in 5 and 6 week-old plants, closely matching the rise in thiosulfate sulfurtransferase activity observed in mature plants [PMID 17408957].
